AGORA2 Bacteroides fragilis ERR2230137, a genome-scale metabolic model of Bacteroides fragilis ERR2230137: subsystems with one or two reactions

Aminobenzoate degradation
1. 4-Nitrophenyl phosphate phosphohydrolase (4NTPPH2), EC 3.1.3.1, 3.1.3.2, 3.1.3.41
   4-nitrophenyl phosphate(2-) + Water => proton + hydrogenphosphate + 4-Hydroxynitrobenzene, p-Nitrophenol  (cytosol)
   Genes: ERR2230137.contigs.RAST.CDS.1883 or ERR2230137.contigs.RAST.CDS.41 or ERR2230137.contigs.RAST.CDS.2743
2. Acylamide aminohydrolase (BZAMAH), EC 3.5.1.4
   Benzamide + Water => benzoate + Ammonium  (cytosol)
   Genes: ERR2230137.contigs.RAST.CDS.1403 or ERR2230137.contigs.RAST.CDS.1777

Butanoate metabolism
1. acetoin dehydrogenase complex (ACTNDH), EC 2.3.1.190
   (R)-Acetoin + Coenzyme A + Nicotinamide adenine dinucleotide <=> Acetaldehyde + Acetyl-CoA + proton + Nicotinamide adenine dinucleotide - reduced  (cytosol)
   Genes: ERR2230137.contigs.RAST.CDS.1220 and ERR2230137.contigs.RAST.CDS.1220 and ERR2230137.contigs.RAST.CDS.1219 and ERR2230137.contigs.RAST.CDS.1216
2. Butyrate kinase, reversible (BUTKr), EC 2.7.2.7
   ATP + Butyrate <=> ADP + Butanoyl phosphate  (cytosol)
   Genes: ERR2230137.contigs.RAST.CDS.2257

Phosphonate and phosphinate metabolism
1. 2 aminoethylphosphonate pyruvate transaminase (AEPPT), EC 2.6.1.37
   (2-Aminoethyl)phosphonate + Pyruvate => L-alanine + Phosphonoacetaldehyde  (cytosol)
   Genes: ERR2230137.contigs.RAST.CDS.3606 or ERR2230137.contigs.RAST.CDS.3400

Glutathione metabolism
1. Alanyl Aminopeptidase (Cys-Gly) (AMPTASECG), EC 3.4.11.1, 3.4.11.2, 3.4.11.23, 3.4.13.-, 3.4.13.18
   L-cysteinylglycine + Water => L-cysteine + Glycine  (cytosol)
   Genes: (ERR2230137.contigs.RAST.CDS.64 or ERR2230137.contigs.RAST.CDS.1084) or ERR2230137.contigs.RAST.CDS.2969 or (ERR2230137.contigs.RAST.CDS.3103 or ERR2230137.contigs.RAST.CDS.1642)
2. glutathione disulfide reductase (GTHRD), EC 1.8.1.7
   2 Reduced glutathione + Nicotinamide adenine dinucleotide phosphate <=> Oxidized glutathione + proton + Nicotinamide adenine dinucleotide phosphate - reduced  (cytosol)

Beta-alanine metabolism
1. Aspartate 1-Decarboxylase (ASP1DC), EC 4.1.1.11, 4.1.1.15
   L-aspartate + proton => beta-alanine + Carbon dioxide  (cytosol)
   Genes: ERR2230137.contigs.RAST.CDS.1944

Transport, extracellular
1. Benzamide diffusion extracellular to periplasm (BZAMtex)
   Benzamide [extracellular space] <=> Benzamide [periplasm]

Nucleotide sugar metabolism
1. Glucose-1-Phosphate Thymidylyltransferase (G1PTT), EC 2.7.7.24
   dTTP + D-Glucose 1-phosphate + proton => dTDP-glucose(2-) + Diphosphate  (cytosol)
   Genes: ERR2230137.contigs.RAST.CDS.394 or ERR2230137.contigs.RAST.CDS.3589
2. DTDPglucose 4, 6-Dehydratase (TDPGDH), EC 4.2.1.46
   dTDP-glucose(2-) => dTDP-4-dehydro-6-deoxy-alpha-D-glucose(2-) + Water  (cytosol)
   Genes: ERR2230137.contigs.RAST.CDS.3590

tRNA Charging
1. glutamyl-tRNA reductase (GLUTRR), EC 1.2.1.70
   L-Glutamyl-tRNA(Glu) + proton + Nicotinamide adenine dinucleotide phosphate - reduced => L-Glutamate 1-semialdehyde + Nicotinamide adenine dinucleotide phosphate + tRNA (Glu)  (cytosol)
2. Glutamyl-tRNA synthetase (GLUTRS), EC 6.1.1.17
   ATP + L-glutamate + tRNA (Glu) => AMP + L-Glutamyl-tRNA(Glu) + Diphosphate  (cytosol)
   Genes: ERR2230137.contigs.RAST.CDS.1035

Tetrahydrobiopterin metabolism
1. GTP Cyclohydrolase I (GTPCI), EC 3.5.4.16
   GTP + Water => 7,8-dihydroneopterin 3-triphosphate(4-) + Formate + proton  (cytosol)
   Genes: ERR2230137.contigs.RAST.CDS.456

Miscellaneous
1. Carboxylic Acid Dissociation (H2CO3D), EC 4.2.1.1
   Carbon dioxide + Water <=> proton + Bicarbonate  (cytosol)
   Genes: ERR2230137.contigs.RAST.CDS.2594

Biosynthesis of siderophore group nonribosomal peptides
1. isochorismatase (ICHORT), EC 3.3.2.1
   Water + Isochorismate => 2,3-Dihydro-2,3-dihydroxybenzoate + Pyruvate  (cytosol)
   Genes: ERR2230137.contigs.RAST.CDS.3291

Squalene and cholesterol synthesis
1. Isopentenyl-Diphosphate D-Isomerase (IPDDI), EC 5.3.3.2
   Isopentenyl diphosphate <=> Dimethylallyl diphosphate  (cytosol)
   Genes: ERR2230137.contigs.RAST.CDS.1974 or ERR2230137.contigs.RAST.CDS.3432

Glyoxylate and dicarboxylate metabolism
1. lacaldehyde reductase (S-propane-1,2-diol forming) (LCARS), EC 1.1.1.77
   proton + (S)-lactaldehyde + Nicotinamide adenine dinucleotide - reduced <=> (S)-propane-1,2-diol + Nicotinamide adenine dinucleotide  (cytosol)
   Genes: ERR2230137.contigs.RAST.CDS.4744
2. Phosphoglycolate Phosphatase (PGLYCP), EC 3.1.3.18
   2-phosphonatoglycolate(3-) + Water => glycolate + hydrogenphosphate  (cytosol)
   Genes: ERR2230137.contigs.RAST.CDS.3246 or ERR2230137.contigs.RAST.CDS.3203

Aminophosphonate metabolism
1. phosphonoacetaldehyde hydrolase (PACTH), EC 3.11.1.1
   Water + Phosphonoacetaldehyde => Acetaldehyde + hydrogenphosphate  (cytosol)
   Genes: ERR2230137.contigs.RAST.CDS.3605

Oxidative phosphorylation
1. Inorganic Diphosphatase (PPA), EC 3.6.1.1
   Water + Diphosphate => proton + 2 hydrogenphosphate  (cytosol)
   Genes: ERR2230137.contigs.RAST.CDS.1936

Others
1. NADPH protein-disulfide oxidoreductase (PRODTHLOX)
   Nicotinamide adenine dinucleotide phosphate + Protein dithiol <=> proton + Nicotinamide adenine dinucleotide phosphate - reduced + Protein disulfide  (cytosol)
   Genes: ERR2230137.contigs.RAST.CDS.1694
2. Peptide-methionine thioredoxin-disulfide S-oxidoreductase (TRDOXOX)
   Water + Peptide-L-methionine + Oxidized thioredoxin <=> Peptide-L-methionine (R)-S-oxide + Reduced thioredoxin  (cytosol)
   Genes: ERR2230137.contigs.RAST.CDS.3332

Lipoate metabolism
1. RE1944 (RE1944C), EC 2.3.1.65
   ATP + Lipoate <=> lipoyl-AMP(1-) + Diphosphate  (cytosol)
   Genes: ERR2230137.contigs.RAST.CDS.1217

Bile acid synthesis
1. RE2112 (RE2112C)
   Cholate + Water + Nicotinamide adenine dinucleotide phosphate => deoxycholic acid + proton + Nicotinamide adenine dinucleotide phosphate - reduced + O2  (cytosol)

Sulfur metabolism
1. Sulfate adenyltransferase (SADT2), EC 2.7.7.4
   ATP + GTP + Water + sulfate => 5-adenylyl sulfate(2-) + GDP + hydrogenphosphate + Diphosphate  (cytosol)
   Genes: ERR2230137.contigs.RAST.CDS.1266 and ERR2230137.contigs.RAST.CDS.1265
2. Thioredoxin reductase (EC 1.8.1.9) (TRDRr)
   proton + Nicotinamide adenine dinucleotide phosphate - reduced + Oxidized thioredoxin <=> Nicotinamide adenine dinucleotide phosphate + Reduced thioredoxin  (cytosol)
   Genes: ERR2230137.contigs.RAST.CDS.1915